Organism: Sediminicurvatus halobius. Proteins placed by automatic annotation (unreviewed entries).

Sub-pathway: D-glycero-alpha-D-manno-heptose 7-phosphate and D-glycero-beta-D-manno-heptose 7-phosphate from sedoheptulose 7-phosphate
Step 1 of 1: D-sedoheptulose-7-phosphate isomerase (EC 5.3.1.28). Genes: gmhA (DEM34_02620, A0A2U2N7M4)
  2 D-sedoheptulose 7-phosphate = D-glycero-alpha-D-manno-heptose 7-phosphate + D-glycero-beta-D-manno-heptose 7-phosphate [RHEA:27489]

Pathway: D-glycero-D-manno-heptose 7-phosphate biosynthesis (carbohydrate biosynthesis) in Sediminicurvatus halobius.
